Gluconeogenesis in Cephaloticoccus capnophilus

Class: Carbohydrate biosynthesis. Proteins placed by automatic annotation (unreviewed entries).

Member: phosphoenolpyruvate carboxykinase (GTP) (EC 4.1.1.32). Genes: pckG (AXK12_03980, A0A139SNU6)
  oxaloacetate + GTP = phosphoenolpyruvate + GDP + CO2 [RHEA:10388]
Member: glucose-6-phosphate isomerase (EC 5.3.1.9). Genes: pgi (AXK12_01475, A0A139SSU7)
  alpha-D-glucose 6-phosphate = beta-D-fructose 6-phosphate [RHEA:11816]
Member: triose-phosphate isomerase (EC 5.3.1.1). Genes: tpiA (AXK12_03075, A0A139SQ89)
  D-glyceraldehyde 3-phosphate = dihydroxyacetone phosphate [RHEA:18585]
Member: pyruvate carboxylase (EC 6.4.1.1). Genes: AXK12_00610 (A0A139SH48)
  hydrogencarbonate + pyruvate + ATP = oxaloacetate + ADP + phosphate + H(+) [RHEA:20844]
